Acetoin degradation in Catellatospora coxensis

Class: Ketone degradation. Proteins placed by automatic annotation (unreviewed entries).

Other members. Genes: acuC (Cco03nite_76470, A0A8J3KXR5)
